# Cytoskeleton organisation > actin and tubulin folding > Prefoldin co-chaperone complex > component PFD1

Organism: Capsicum annuum
Source: MapMan bin assignment (PLAZA 5.0)

Genes assigned to this bin (1):
- CAN.G54.10

Identifier: 20.3.2.1
Parent bin: Cytoskeleton organisation > actin and tubulin folding > Prefoldin co-chaperone complex
